O-Antigen nucleotide sugar biosynthesis - Daktulosphaira vitifoliae (grape phylloxera)
KEGG pathway dvt00541
Organism: Daktulosphaira vitifoliae (grape phylloxera) (Eukaryotes > Animals > Insects > other Insecta)
Projected from a reference pathway through KEGG orthologs, so not all of it need apply to this organism.
Class: Metabolism > Glycan biosynthesis and metabolism

## GDP-L-Fuc biosynthesis, GDP-Man => GDP-L-Fuc (module M01016, complete in this genome)
(1) GDP-mannose => GDP-4-dehydro-6-deoxy-D-mannose. GDP-mannose <=> GDP-4-dehydro-6-deoxy-D-mannose + H2O (R00888, EC 4.2.1.47). Catalysed by GDPmannose 4,6-dehydratase: Gmd (126906310).
(2) GDP-4-dehydro-6-deoxy-D-mannose => GDP-L-fucose. GDP-L-fucose + NADP+ <=> GDP-4-dehydro-6-deoxy-D-mannose + NADPH + H+ (R05692, EC 1.1.1.271). Catalysed by GDP-L-fucose synthase: 126904734.

## Further reactions
- UDP-glucose => UDP-glucuronate. UDP-glucose + H2O + 2 NAD+ <=> UDP-glucuronate + 2 NADH + 2 H+ (R00286, EC 1.1.1.22). Catalysed by UDPglucose 6-dehydrogenase: sgl (126894908).
- N-Acetyl-D-mannosamine 6-phosphate <=> N-Acetylneuraminate 9-phosphate. N-Acetylneuraminate 9-phosphate + Orthophosphate <=> N-Acetyl-D-mannosamine 6-phosphate + Phosphoenolpyruvate + H2O (R04435, EC 2.5.1.56, 2.5.1.57). Catalysed by sialic acid synthase: NANS (126896132).
- N-Acetylneuraminate <=> CMP-N-acetylneuraminate. CTP + N-Acetylneuraminate <=> Diphosphate + CMP-N-acetylneuraminate (R01117, EC 2.7.7.43). Catalysed by N-acylneuraminate/3-deoxy-D-glycero-D-galacto-nononate cytidylyltransferase: Csas (126905335).
- D-Mannose 6-phosphate => 3-Deoxy-D-glycero-D-galacto-non-2-ulopyranosonate 9-phosphate. Phosphoenolpyruvate + D-Mannose 6-phosphate + H2O <=> 3-Deoxy-D-glycero-D-galacto-non-2-ulopyranosonate 9-phosphate + Orthophosphate (R11439, EC 2.5.1.132). Catalysed by sialic acid synthase: NANS.
- 3-Deoxy-D-glycero-D-galacto-non-2-ulopyranosonate => CMP-3-deoxy-D-glycero-D-galacto-non-2-ulopyranosonate. CTP + 3-Deoxy-D-glycero-D-galacto-non-2-ulopyranosonate <=> Diphosphate + CMP-3-deoxy-D-glycero-D-galacto-non-2-ulopyranosonate (R11441, EC 2.7.7.92). Catalysed by N-acylneuraminate/3-deoxy-D-glycero-D-galacto-nononate cytidylyltransferase: Csas.
- D-Mannose 1-phosphate <=> GDP-mannose. GTP + D-Mannose 1-phosphate <=> Diphosphate + GDP-mannose (R00885, EC 2.7.7.13). Catalysed by mannose-1-phosphate guanylyltransferase: Gmppa (126899499), Gmppb (126907390).
- N-Glycoloyl-neuraminate <=> CMP-N-glycoloylneuraminate. CTP + N-Glycoloyl-neuraminate <=> Diphosphate + CMP-N-glycoloylneuraminate (R04215, EC 2.7.7.43). Catalysed by N-acylneuraminate/3-deoxy-D-glycero-D-galacto-nononate cytidylyltransferase: Csas.
- Ferricytochrome b5 => Ferrocytochrome b5. NADH + 2 Ferricytochrome b5 <=> NAD+ + 2 Ferrocytochrome b5 + H+ (R00100, EC 1.6.2.2). Catalysed by cytochrome-b5 reductase: 126901580, 126903779, 126907165.
- D-Glucose 1-phosphate <=> UDP-glucose. UTP + D-Glucose 1-phosphate <=> Diphosphate + UDP-glucose (R00289, EC 2.7.7.9). Catalysed by UTP--glucose-1-phosphate uridylyltransferase: UGP (126907457).
- N-Acetyl-alpha-D-glucosamine 1-phosphate => UDP-N-acetyl-alpha-D-glucosamine. UTP + N-Acetyl-alpha-D-glucosamine 1-phosphate <=> Diphosphate + UDP-N-acetyl-alpha-D-glucosamine (R00416, EC 2.7.7.23). Catalysed by UDP-N-acetylglucosamine/UDP-N-acetylgalactosamine diphosphorylase: mmy (126893650).

## Modules complete in this genome
- GDP-L-Fuc biosynthesis, GDP-Man => GDP-L-Fuc (M01016)
